Gut microbiome atlas model msp_1056: Glyoxylate and dicarboxylate metabolism
Organism: unclassified Sutterella (metagenomic species pangenome msp_1056)
11 reactions.
The model file names no subsystems; reactions are grouped by the subsystem or pathway that their identifiers have in BiGG, VMH, KEGG or MetaCyc, so a group may be only a fragment of its pathway.

1. hydrogen-peroxide:hydrogen-peroxide oxidoreductase, EC 1.11.1.6
   2 H2O2 => 2 H2O + O2  (cytosol)

2. (R,R)-Tartrate hydro-lyase, EC 4.2.1.32, 4.2.1.81
   Tartrate => H2O + Oxaloacetate  (cytosol)

3. Formate:NAD+ oxidoreductase, EC 1.2.1.2
   NAD + Formate => NADH + CO2  (cytosol)

4. 2-Phosphoglycolate phosphohydrolase, EC 3.1.3.18
   H2O + 2-Phosphoglycolate => Phosphate + H+ + Glycolate  (cytosol)

5. (S)-2-Hydroxy-acid:oxygen 2-oxidoreductase, EC 1.1.3.15
   O2 + Glycolate => H2O2 + Glyoxalate  (cytosol)

6. Glycolate:NADP+ oxidoreductase, EC 1.1.1.79, 1.1.1.26
   NADPH + Glyoxalate + H+ => NADP + Glycolate  (cytosol)

7. Glycolate:NAD+ oxidoreductase, EC 1.1.1.26, 1.1.1.29
   NADH + Glyoxalate + H+ => NAD + Glycolate  (cytosol)

8. (R)-Glycerate:NAD+ oxidoreductase, EC 1.1.1.60
   NADH + H+ + Tartronate semialdehyde => NAD + Glycerate  (cytosol)

9. (R)-Glycerate:NADP+ oxidoreductase, EC 1.1.1.60
   NADPH + H+ + Tartronate semialdehyde => NADP + Glycerate  (cytosol)

10. Glycol:NAD+ oxidoreductase, EC 1.1.1.77
   NAD + 1,2-Ethanediol <=> NADH + H+ + Glycolaldehyde  (cytosol)

11. glycolaldehyde:NAD+ oxidoreductase, EC 1.2.1.21
   H2O + NAD + Glycolaldehyde => NADH + 2 H+ + Glycolate  (cytosol)